Organism: Nocardia pseudobrasiliensis. Proteins placed by automatic annotation (unreviewed entries).

Sub-pathway: S-adenosylmethioninamine from S-adenosyl-L-methionine
Step 1 of 1: adenosylmethionine decarboxylase (EC 4.1.1.50). Genes: speH (DFR76_1104, A0A370HXT1)
  S-adenosyl-L-methionine + H(+) = S-adenosyl 3-(methylsulfanyl)propylamine + CO2 [RHEA:15981]

Pathway: S-adenosylmethioninamine biosynthesis (amine and polyamine biosynthesis) in Nocardia pseudobrasiliensis.
